A KEGG organism pathway
Organism: Streptomyces gobiensis (Prokaryotes > Bacteria > Actinomycetota > Streptomyces)
Projected from a reference pathway through KEGG orthologs, so not all of it need apply to this organism.

## Reaction sequence 1
1. Propanoyl-CoA => (S)-Methylmalonyl-CoA. ATP + Propanoyl-CoA + HCO3- <=> ADP + Orthophosphate + (S)-Methylmalonyl-CoA (R01859, EC 6.4.1.3). Catalysed by acetyl-CoA/propionyl-CoA/long-chain acyl-CoA carboxylase, biotin carboxylase, biotin carboxyl carrier protein: test1122_17455; propionyl-CoA/long-chain acyl-CoA carboxylase carboxyl transferase subunit: test1122_17475; acyl-CoA carboxylase epsilon subunit: test1122_17470.
2. (S)-Methylmalonyl-CoA => (R)-Methylmalonyl-CoA. (R)-Methylmalonyl-CoA <=> (S)-Methylmalonyl-CoA (R02765, EC 5.1.99.1). Catalysed by methylmalonyl-CoA/ethylmalonyl-CoA epimerase: mce (test1122_19475).
3. (R)-Methylmalonyl-CoA <=> Succinyl-CoA (R00833, EC 5.4.99.2). Catalysed by methylmalonyl-CoA mutase: test1122_13325, scpA (test1122_13330); methylmalonyl-CoA mutase, N-terminal domain: test1122_17135.

## Reaction sequence 2 (genes listed for only part of it)
1. Acetyl-CoA + Oxaloacetate <=> Citrate. Citrate + CoA <=> Acetyl-CoA + H2O + Oxaloacetate (R00351, EC 2.3.3.1). Catalysed by citrate synthase: test1122_07175, test1122_10155.
2. Citrate <=> cis-Aconitate. Citrate <=> cis-Aconitate + H2O (R01325, EC 4.2.1.3). Catalysed by aconitate hydratase A / 2-methylisocitrate dehydratase: test1122_09245, acnA (test1122_21965).
3. cis-Aconitate <=> Isocitrate. Isocitrate <=> cis-Aconitate + H2O (R01900, EC 4.2.1.3). Catalysed by aconitate hydratase A / 2-methylisocitrate dehydratase: test1122_09245, acnA.
4. Isocitrate => Glyoxylate. Reaction R00479. No gene is listed for this step.
5. Acetyl-CoA + Glyoxylate <=> (S)-Malate. (S)-Malate + CoA <=> Acetyl-CoA + H2O + Glyoxylate (R00472, EC 2.3.3.9). Catalysed by malate synthase: aceB (test1122_22975).
6. (S)-Malate <=> Oxaloacetate. (S)-Malate + NAD+ <=> Oxaloacetate + NADH + H+ (R00342, EC 1.1.1.37). Catalysed by malate dehydrogenase: test1122_16895.

## Further reactions
Acetyl-CoA => Acetoacetyl-CoA. 2 Acetyl-CoA <=> CoA + Acetoacetyl-CoA (R00238, EC 2.3.1.9). Catalysed by acetyl-CoA C-acetyltransferase: test1122_08775, test1122_19480, test1122_22050, test1122_23865, test1122_25440.
(2S)-Ethylmalonyl-CoA <=> (2R)-Ethylmalonyl-CoA (R09979, EC 5.1.99.1). Catalysed by methylmalonyl-CoA/ethylmalonyl-CoA epimerase: mce.
(2R)-Ethylmalonyl-CoA <=> (2S)-Methylsuccinyl-CoA (R09292, EC 5.4.99.63). Catalysed by ethylmalonyl-CoA mutase: test1122_23250.
2-Phosphoglycolate => Glycolate. 2-Phosphoglycolate + H2O <=> Glycolate + Orthophosphate (R01334, EC 3.1.3.18). Catalysed by phosphoglycolate phosphatase: test1122_10310.
Glycolate + Oxygen <=> Glyoxylate + Hydrogen peroxide (R00475, EC 1.1.3.15). Catalysed by glycolate dehydrogenase FAD-linked subunit: test1122_07960.
Hydrogen peroxide => Oxygen. 2 Hydrogen peroxide <=> Oxygen + 2 H2O (R00009, EC 1.11.1.6). Catalysed by catalase: test1122_18595, test1122_22915, test1122_23385.
Glyoxylate + L-Glutamate => 2-Oxoglutarate + Glycine. Glycine + 2-Oxoglutarate <=> Glyoxylate + L-Glutamate (R00372, EC 2.6.1.-). Catalysed by 2-aminoadipate transaminase: test1122_23030.
Glyoxylate => Glycine. L-Alanine + Glyoxylate <=> Pyruvate + Glycine (R00369, EC 2.6.1.-). Catalysed by 2-aminoadipate transaminase: test1122_23030.
Glycine => L-Serine. 5,10-Methylenetetrahydrofolate + Glycine + H2O <=> Tetrahydrofolate + L-Serine (R00945, EC 2.1.2.1). Catalysed by glycine hydroxymethyltransferase: test1122_19790, test1122_24430.
Glycine => Ammonia. Glycine + Tetrahydrofolate + NAD+ <=> 5,10-Methylenetetrahydrofolate + Ammonia + CO2 + NADH + H+ (R01221, EC 1.4.1.27). Catalysed by glycine cleavage system P protein (glycine dehydrogenase): gcvP (test1122_25785); dihydrolipoyl dehydrogenase: lpdA (test1122_04030); glycine cleavage system T protein (aminomethyltransferase): gcvT (test1122_19800); glycine cleavage system H protein: gcvH (test1122_19795).
Glyoxylate => 2-Hydroxy-3-oxopropanoate. 2 Glyoxylate <=> 2-Hydroxy-3-oxopropanoate + CO2 (R00013, EC 4.1.1.47). Catalysed by tartronate-semialdehyde synthase: gcl (test1122_22905).
2-Oxoglutarate + Glyoxylate => 2-Hydroxy-3-oxoadipate. 2-Hydroxy-3-oxoadipate + CO2 <=> 2-Oxoglutarate + Glyoxylate (R00474, EC 2.2.1.5). Catalysed by multifunctional 2-oxoglutarate metabolism enzyme: test1122_19000.
Glycolate => Glyoxylate. Glycolate + Acceptor <=> Glyoxylate + Reduced acceptor (R00476, EC 1.1.99.14). Catalysed by glycolate dehydrogenase FAD-linked subunit: test1122_07960.
L-Glutamate => L-Glutamine. ATP + L-Glutamate + Ammonia <=> ADP + Orthophosphate + L-Glutamine (R00253, EC 6.3.1.2). Catalysed by glutamine synthetase: test1122_01195, glnA (test1122_04265), test1122_04310, glnA (test1122_04535), test1122_12295.
Hydroxypyruvate <=> 2-Hydroxy-3-oxopropanoate (R01394, EC 5.3.1.22). Catalysed by hydroxypyruvate isomerase: test1122_22925.
D-Glycerate <=> 2-Hydroxy-3-oxopropanoate. D-Glycerate + NAD+ <=> 2-Hydroxy-3-oxopropanoate + NADH + H+ (R01745, EC 1.1.1.60). Catalysed by 2-hydroxy-3-oxopropionate reductase: test1122_22920.
D-Glycerate <=> 2-Hydroxy-3-oxopropanoate. D-Glycerate + NADP+ <=> 2-Hydroxy-3-oxopropanoate + NADPH + H+ (R01747, EC 1.1.1.60). Catalysed by 2-hydroxy-3-oxopropionate reductase: test1122_22920.
D-Glycerate => 2-Phospho-D-glycerate. D-Glycerate + ATP <=> 2-Phospho-D-glycerate + ADP (R08572, EC 2.7.1.165). Catalysed by glycerate 2-kinase: test1122_23190.
Acetate => Acetyl-CoA. ATP + Acetate + CoA <=> AMP + Diphosphate + Acetyl-CoA (R00235, EC 6.2.1.1). Catalysed by acetyl-CoA synthetase: acs (test1122_11720), test1122_22895.
4-Hydroxy-2-oxoglutarate <=> Pyruvate + Glyoxylate (R00470, EC 4.1.3.42). Catalysed by 2-dehydro-3-deoxyphosphogluconate aldolase / (4S)-4-hydroxy-2-oxoglutarate aldolase: eda (test1122_04785).
N-Formylderivatives => Formate. 10-Formyltetrahydrofolate + H2O <=> Formate + Tetrahydrofolate (R00944, EC 3.5.1.10). Catalysed by formyltetrahydrofolate deformylase: purU (test1122_10090).

This pathway is Glyoxylate and dicarboxylate metabolism - Streptomyces gobiensis.
KEGG pathway sgob00630
Class: Metabolism > Carbohydrate metabolism

## Modules complete in this genome
Propanoyl-CoA metabolism, propanoyl-CoA => succinyl-CoA (M00741)
Glycine cleavage system (M00621)
